Renin-angiotensin-aldosterone system (RAAS)
Mus musculus pathway, WikiPathways WP4756
This pathway was inferred from Homo sapiens pathway WP4756.gpml (WP4756_r139939) with a 90.0% conversion rate.
Classified as: ACE inhibitor drug pathway; renin-angiotensin cascade pathway; aldosterone biosynthetic pathway; angiotensin signaling pathway; hypertension

The pathway leading angiotensinogen to aldosterone

How the pathway is wired (the order is not curated; it follows the arrows of the diagram):
1. Agt -> Angiotensin I (catalysed by Ren1)
2. Angiotensin I => Angiotensin II (catalysed by Cma1; PMID 18035185)
3. Angiotensin I => Angiotensin II (catalysed by Ace)
4. Angiotensin I => Angiotensin II (catalysed by Ctsg; PMID 18035185)
5. Angiotensin II binds Agtr2
6. Angiotensin II binds Agtr1a
7. Agtr1a stimulates GNAQ
8. GNAQ stimulates Plcb2
9. Plcb2 stimulates IP3
10. IP3 stimulates (Itpr1, Itpr2, Itpr3)
11. (Itpr1, Itpr2, Itpr3) stimulates Ca²⁺
12. Ca²⁺ stimulates (Calm5, Calm1, CALML6, Calml3, Calml4, Calm2, Calm3)
13. (Calm5, Calm1, CALML6, Calml3, Calml4, Calm2, Calm3) stimulates (Camk1d, Camk1g, Camk4, Camk2a, Camk2b, CAMK2D, Camk2g, Camk1)
14. (Camk1d, Camk1g, Camk4, Camk2a, Camk2b, CAMK2D, Camk2g, Camk1) stimulates (Atf6b, Atf2, Atf1, Creb5, Creb3l4, Creb3l3, Creb3l2, Creb3l1, Creb3, Creb1, Atf4)
15. (Atf6b, Atf2, Atf1, Creb5, Creb3l4, Creb3l3, Creb3l2, Creb3l1, Creb3, Creb1, Atf4) stimulates Star
16. (Atf6b, Atf2, Atf1, Creb5, Creb3l4, Creb3l3, Creb3l2, Creb3l1, Creb3, Creb1, Atf4) stimulates CYP11B2
17. ACE inhibitor -| Ace
18. AGTR1 inhibitor -| Agtr1a
19. Cholesterol => Pregnenolone (catalysed by Star, Cyp11a1)
20. Pregnenolone => Progesterone (stimulated by Hsd3b5)
21. Progesterone => 11-Deoxycorticosterone (stimulated by Cyp21a1; PMID 15947886)
22. 11-Deoxycorticosterone => Corticosterone (catalysed by CYP11B2; PMID 15947886)
23. Corticosterone => 18-Hydroxycorticosterone (catalysed by CYP11B2; PMID 15947886)
24. 18-Hydroxycorticosterone => Aldosterone (catalysed by CYP11B2; PMID 15947886)

Members (42): Cyp11a1, Hsd3b5, Star, Calm5, Camk1d, Cyp21a1, Cyp11b2, Calm1, Itpr1, Calml3, Ctsg, Calml4, Itpr2, Itpr3, Calm2, Plcb2, Cma1, Ren1, Atf6b, Agt, Ace, Calm3, Gnaq, Agtr2, Agtr1a, Camk1g, Camk4, Camk2a, Camk2b, Camk2d, Camk2g, Camk1, Atf2, Atf1, Creb5, Creb3l4, Creb3l3, Creb3l2, Creb3l1, Creb3, Creb1, Atf4

Compounds: 18-Hydroxycorticosterone, IP3, Corticosterone, 11-Deoxycorticosterone, Progesterone, Cholesterol, Angiotensin II, Angiotensin I, ACE inhibitor, AGTR1 inhibitor, Pregnenolone, Ca²⁺, Aldosterone

Diagram labels: Molecular initiating events
Literature for components:
- Ace: PMID 15174896
- Agtr2: PMID 18035185
- Aldosterone: PMID 15134803
References:
- Bassett MH et al. (2004) The regulation of aldosterone synthase expression. Mol Cell Endocrinol. PMID 15134803
- Williams GH (2005) Aldosterone biosynthesis, regulation, andclassical mechanism of action. Heart Fail Rev. PMID 15947886
- Schwartz GL et al. (2004) Pharmacogenetics of antihypertensive drug responses. Am J Pharmacogenomics. PMID 15174896
- McDowell SE et al. (2006) Systematic review and meta-analysis of ethnic differences in risks of adverse reactions to drugs used in cardiovascular medicine. BMJ. PMID 16679330
- Weir MR (2007) Effects of renin-angiotensin system inhibition on end-organ protection: can we do better? Clin Ther. PMID 18035185
- Athyros VG et al. (2007) Angiotensin II reactivation and aldosterone escape phenomena in renin-angiotensin-aldosterone system blockade: is oral renin inhibition the solution? Expert Opin Pharmacother. PMID 17376010